Organism: Hordeum vulgare
Source: MapMan bin assignment (PLAZA 5.0)

Genes assigned to this bin (1):
- Horvu_MOREX_5H01G680000

MapMan bin: Amino acid metabolism > degradation > arginine > urease
Identifier: 4.2.1.2
Parent bin: Amino acid metabolism > degradation > arginine
